Gut microbiome atlas model msp_0980: Nitrogen metabolism
Organism: unclassified Prevotella (metagenomic species pangenome msp_0980)
4 reactions.
The model file names no subsystems; reactions are grouped by the subsystem or pathway that their identifiers have in BiGG, VMH, KEGG or MetaCyc, so a group may be only a fragment of its pathway.

1. Ammonia:(acceptor) oxidoreductase (rxn00109), EC 1.7.1.10, 1.7.99.1
   NADH + 2 H+ + Hydroxylamine => H2O + NAD + NH3  (cytosol)

2. Nitrile aminohydrolase (rxn00388), EC 3.5.5.1, 3.5.5.2, 3.5.5.5, 3.5.5.7
   2 H2O + R-CN <=> NH3 + Carboxylic acid  (cytosol)

3. ATP:carbamate phosphotransferase (rxn01016), EC 2.7.2.2
   ADP + Carbamoylphosphate => ATP + H+ + Carbamate  (cytosol)

4. ethylnitronate:oxygen 2-oxidoreductase (nitrite-forming) (rxn14250), EC 1.13.12.16
   O2 + FMNH2 + Ethylnitronate => H2O + FMN + Acetaldehyde + Nitrite  (cytosol)